Inositol phosphate metabolism - Legionella spiritensis
KEGG pathway lss00562
Organism: Legionella spiritensis (Prokaryotes > Bacteria > other Gammaproteobacteria > Legionella)
Derived from the reference map by orthology, which does not show that the pathway is active here.
Class: Metabolism > Carbohydrate metabolism

## Reactions
  1D-myo-Inositol 3-phosphate => myo-Inositol. 1D-myo-Inositol 3-phosphate + H2O <=> myo-Inositol + Orthophosphate (R01187, EC 3.1.3.25). Catalysed by myo-inositol-1(or 4)-monophosphatase: suhB_2 (NCTC12082_00979).
  Inositol 1-phosphate => myo-Inositol. Inositol 1-phosphate + H2O <=> myo-Inositol + Orthophosphate (R01185, EC 3.1.3.25). Catalysed by myo-inositol-1(or 4)-monophosphatase: suhB_2.
  3-Oxopropanoate => Acetyl-CoA. 3-Oxopropanoate + CoA + NAD+ <=> Acetyl-CoA + CO2 + NADH + H+ (R00705, EC 1.2.1.18, 1.2.1.27). Catalysed by malonate-semialdehyde dehydrogenase (acetylating) / methylmalonate-semialdehyde dehydrogenase: mmsA (NCTC12082_02181).
  3-Oxopropanoate => Acetyl-CoA. 3-Oxopropanoate + CoA + NADP+ <=> Acetyl-CoA + CO2 + NADPH + H+ (R00706, EC 1.2.1.18). Catalysed by malonate-semialdehyde dehydrogenase (acetylating) / methylmalonate-semialdehyde dehydrogenase: mmsA.
  Glycerone phosphate => D-Glyceraldehyde 3-phosphate. D-Glyceraldehyde 3-phosphate <=> Glycerone phosphate (R01015, EC 5.3.1.1). Catalysed by triosephosphate isomerase (TIM): tpi (NCTC12082_01849).
  myo-Inositol 4-phosphate => myo-Inositol. myo-Inositol 4-phosphate + H2O <=> myo-Inositol + Orthophosphate (R01186, EC 3.1.3.25). Catalysed by myo-inositol-1(or 4)-monophosphatase: suhB_2.
